Hormone signaling - Neodiprion pinetum (white pine sawfly)
KEGG pathway npt04081
Organism: Neodiprion pinetum (white pine sawfly) (Eukaryotes > Animals > Insects > Hymenoptera)
Derived from the reference map by orthology, which does not show that the pathway is active here.
Class: Environmental Information Processing > Signaling molecules and interaction

Interactions and regulation (reference wiring, genes placed by orthology)
Key: -> activation, -| inhibition, => induced expression, =| repressed expression, --- binding, -+- dissociation, ..> indirect effect, -/- lost interaction, ... state change.
124224959 [TRHR] -> Galphaq group (Galphaq, Gbeta13F, Gbeta5, Ggamma1, Ggamma30A)
Galphaq group -> Plc21C/124221219 [PLCB]/124224744 [PLCB]
Urodilatin -> 124222390 [NPR1]/124225008 [NPR1]
124222390 [NPR1]/124225008 [NPR1] -> 3',5'-Cyclic GMP
3',5'-Cyclic GMP -> for/124219831 [PRKG1]
Dh44-R1 -> Galphaq group; Galphai group (Galphai, Galphao, Gbeta13F, Gbeta5, Ggamma1, Ggamma30A); Galphas group (Galphas, Gbeta13F, Gbeta5, Ggamma1, Ggamma30A)
Galphas group -> Ac3/124215870 [ADCY5]
Ac3/124215870 [ADCY5] -> 3',5'-Cyclic AMP
3',5'-Cyclic AMP -> Pka-C1/124222699 [PKA]
Galphai group -| Ac3/124215870 [ADCY5]
L-Noradrenaline/L-Adrenaline -> Dop1R2
Dop1R2 -> Galphaq group
124213989 [HCRTR2]/124214561 [HCRTR2]/124216641 [HCRTR2] -> Galphaq group; Galphas group
Dopamine -> Dop1; Dop2R; the complex of Dop1 + Dop2R
Dop2R -> Galphai group
Dop1 -> Galphas group
Dop1 -> Galphaq group
Dop1 --- Dop2R
Galphai group -> Nos
124223795 [AVPR1A] -> Galphas group
124221535 [INS] -> InR-2
124216812 [TSHR] -> Galphas group; Galphaq group
hop -> Stat92E
124222579 [CCKAR] -> Galphaq group; Gbeta13F group (Gbeta13F, Gbeta5, Ggamma1, Ggamma30A, 124220614 [GNA12], 124221057 [GNA12])
Gbeta13F group -> Rho1
Mad -> Med
Src64B -> Pi3K92E/Pi3K21B
124217657 [PTH1R] -> Galphaq group; Galphas group

Genes
124224959: thyrotropin-releasing hormone receptor [K04282]
Galphaq (124215881): G protein alpha q subunit isoform X1 [K04634]
Gbeta13F (124217543): guanine nucleotide-binding protein G(I)/G(S)/G(T) subunit beta-1 isoform X1 [K04536]
Gbeta5 (124220057): guanine nucleotide-binding protein subunit beta-5 [K04539]
Ggamma1 (124215511): guanine nucleotide-binding protein subunit gamma-1 [K04347]
Ggamma30A (124213052): guanine nucleotide-binding protein subunit gamma-e [K04547]
Plc21C (124215548): 1-phosphatidylinositol 4,5-bisphosphate phosphodiesterase classes I and II [K05858; EC 3.1.4.11]
124221219: 1-phosphatidylinositol 4,5-bisphosphate phosphodiesterase isoform X1 [K05858; EC 3.1.4.11]
124224744: 1-phosphatidylinositol 4,5-bisphosphate phosphodiesterase [K05858; EC 3.1.4.11]
Galphas (124214992): guanine nucleotide-binding protein G(s) subunit alpha [K04632]
Ac3 (124219635): adenylate cyclase 3 [K08043; EC 4.6.1.1]
124215870: adenylate cyclase type 6 [K08045; EC 4.6.1.1]
Pka-C1 (124220207): cAMP-dependent protein kinase catalytic subunit 1 [K04345; EC 2.7.11.11]
124222699: cAMP-dependent protein kinase catalytic subunit beta [K04345; EC 2.7.11.11]
Galphai (124220163): guanine nucleotide-binding protein G(i) subunit alpha isoform X1 [K04630]
Galphao (124224687): guanine nucleotide-binding protein G(o) subunit alpha [K04534]
Dh44-R1 (124217496): diuretic hormone receptor [K04578]
124213989: orexin receptor type 2 isoform X1 [K04239]
124214561: free fatty acid receptor 4-like [K04239]
124216641: galanin receptor type 1 [K04239]
124223795: cephalotocin receptor 1-like isoform X1 [K04226]
124216812: follicle-stimulating hormone receptor isoform X1 [K04249]
hop (124219108): tyrosine-protein kinase hopscotch [K04447; EC 2.7.10.2]
Stat92E (124221560): signal transducer and activator of transcription 5B isoform X1 [K11224]
kar (124215501): monocarboxylate transporter 10 isoform X1 [K08187]
Src64B (124216530): tyrosine-protein kinase Src64B isoform X1 [K05704; EC 2.7.10.2]
124217657: secretin receptor [K04585]
124222390: atrial natriuretic peptide receptor 1 [K12323; EC 4.6.1.2]
124225008: atrial natriuretic peptide receptor 1 [K12323; EC 4.6.1.2]
for (124210689): cGMP-dependent protein kinase for isoform X1 [K07376; EC 2.7.11.12]
124219831: cGMP-dependent protein kinase, isozyme 1 [K07376; EC 2.7.11.12]
Dop1R2 (124221548): dopamine receptor 2 [K04136]
Dop1 (124224699): dopamine receptor, D1 isoform X1 [K04144]
Dop2R (124221221): dopamine D2-like receptor isoform X1 [K04145]
Nos (124213289): nitric oxide synthase [K13240; EC 1.14.13.39]
Pi3K92E (124215968): phosphatidylinositol 4,5-bisphosphate 3-kinase catalytic subunit delta isoform [K00922; EC 2.7.1.153]
Pi3K21B (124220654): phosphatidylinositol 3-kinase regulatory subunit alpha isoform X1 [K02649]
124221535: insulin-like peptide 2 isoform X1 [K04526]
InR-2 (124223513): insulin-like receptor-like [K04527; EC 2.7.10.1]
124220614: guanine nucleotide-binding protein subunit alpha homolog [K04346]
124221057: guanine nucleotide-binding protein subunit alpha homolog [K04346]
Rho1 (124220702): ras-like GTP-binding protein Rho1 isoform X1 [K04513]
124222579: cholecystokinin receptor-like [K04194]
sax (124215134): activin receptor type-1 isoform X1 [K04675; EC 2.7.11.30]
124211985: bone morphogenetic protein receptor type-1B-like [K13578; EC 2.7.11.30]
tkv (124215377): bone morphogenetic protein receptor type-1B [K13578; EC 2.7.11.30]
Mad (124214955): protein mothers against dpp [K04676]
Med (124221563): mothers against decapentaplegic homolog 4 isoform X1 [K04501]
AdipoR (124210995): adiponectin receptor protein isoform X1 [K07297]
Lkb1 (124217631): serine/threonine-protein kinase STK11 isoform X1 [K07298; EC 2.7.11.1]
124211732: gonadotropin-releasing hormone receptor [K28250]
124216239: adipokinetic hormone/corazonin-related peptide receptor variant I-like [K28251]
